# augustus_masked-scaffold683-abinit-gene-0.11 targets (part 8 of 8)

Organism: Eragrostis tef
Source: PlantRegMap
Method: promoter scan with the factor's binding motif, no further support

Genes with the motif in their promoter, continued:
snap_masked-scaffold13666-abinit-gene-0.18, snap_masked-scaffold13700-abinit-gene-0.2, snap_masked-scaffold1372-abinit-gene-1.30, snap_masked-scaffold1375-abinit-gene-0.12, snap_masked-scaffold13769-abinit-gene-0.2, snap_masked-scaffold13769-abinit-gene-0.3, snap_masked-scaffold13848-abinit-gene-0.8, snap_masked-scaffold14278-abinit-gene-0.4, snap_masked-scaffold14396-abinit-gene-0.16, snap_masked-scaffold14396-abinit-gene-0.18, snap_masked-scaffold14423-abinit-gene-0.4, snap_masked-scaffold1456-abinit-gene-1.8, snap_masked-scaffold1467-abinit-gene-0.14, snap_masked-scaffold147-abinit-gene-0.17, snap_masked-scaffold14755-abinit-gene-0.7, snap_masked-scaffold1476-abinit-gene-1.13, snap_masked-scaffold1493-abinit-gene-1.13, snap_masked-scaffold1497-abinit-gene-1.7, snap_masked-scaffold15004-abinit-gene-0.2, snap_masked-scaffold1502-abinit-gene-0.14, snap_masked-scaffold1506-abinit-gene-1.7, snap_masked-scaffold15065-abinit-gene-0.7, snap_masked-scaffold1509-abinit-gene-1.25, snap_masked-scaffold1510-abinit-gene-1.22, snap_masked-scaffold1514-abinit-gene-0.8,
snap_masked-scaffold1523-abinit-gene-0.24, snap_masked-scaffold1523-abinit-gene-1.30, snap_masked-scaffold1535-abinit-gene-0.12, snap_masked-scaffold1538-abinit-gene-1.5, snap_masked-scaffold1540-abinit-gene-0.10, snap_masked-scaffold155-abinit-gene-0.27, snap_masked-scaffold1550-abinit-gene-0.13, snap_masked-scaffold1576-abinit-gene-0.40, snap_masked-scaffold1579-abinit-gene-0.23, snap_masked-scaffold159-abinit-gene-0.20, snap_masked-scaffold1593-abinit-gene-0.22, snap_masked-scaffold16012-abinit-gene-0.38, snap_masked-scaffold1607-abinit-gene-1.11, snap_masked-scaffold1609-abinit-gene-1.4, snap_masked-scaffold161-abinit-gene-0.20, snap_masked-scaffold1630-abinit-gene-1.11, snap_masked-scaffold1649-abinit-gene-0.6, snap_masked-scaffold1663-abinit-gene-0.16, snap_masked-scaffold1675-abinit-gene-1.12, snap_masked-scaffold1682-abinit-gene-0.16, snap_masked-scaffold1683-abinit-gene-0.23, snap_masked-scaffold1697-abinit-gene-1.21, snap_masked-scaffold1697-abinit-gene-1.25, snap_masked-scaffold1698-abinit-gene-0.28, snap_masked-scaffold171-abinit-gene-0.19,
snap_masked-scaffold1726-abinit-gene-0.16, snap_masked-scaffold173-abinit-gene-0.16, snap_masked-scaffold17423-abinit-gene-0.1, snap_masked-scaffold1744-abinit-gene-0.8, snap_masked-scaffold1748-abinit-gene-0.3, snap_masked-scaffold1753-abinit-gene-0.13, snap_masked-scaffold17555-abinit-gene-0.6, snap_masked-scaffold1769-abinit-gene-1.9, snap_masked-scaffold1782-abinit-gene-0.8, snap_masked-scaffold17827-abinit-gene-0.2, snap_masked-scaffold1787-abinit-gene-0.18, snap_masked-scaffold1794-abinit-gene-0.14, snap_masked-scaffold1798-abinit-gene-0.17, snap_masked-scaffold181-abinit-gene-3.24, snap_masked-scaffold1818-abinit-gene-0.15, snap_masked-scaffold1822-abinit-gene-1.30, snap_masked-scaffold1824-abinit-gene-0.27, snap_masked-scaffold18260-abinit-gene-0.3, snap_masked-scaffold1851-abinit-gene-0.16, snap_masked-scaffold1865-abinit-gene-0.22, snap_masked-scaffold1875-abinit-gene-0.24, snap_masked-scaffold1886-abinit-gene-1.34, snap_masked-scaffold1892-abinit-gene-1.13, snap_masked-scaffold190-abinit-gene-0.25, snap_masked-scaffold1904-abinit-gene-0.26,
snap_masked-scaffold1905-abinit-gene-0.28, snap_masked-scaffold1913-abinit-gene-0.12, snap_masked-scaffold1936-abinit-gene-0.11, snap_masked-scaffold194-abinit-gene-0.9, snap_masked-scaffold19415-abinit-gene-0.2, snap_masked-scaffold1942-abinit-gene-1.27, snap_masked-scaffold1945-abinit-gene-0.29, snap_masked-scaffold1946-abinit-gene-0.26, snap_masked-scaffold1948-abinit-gene-0.31, snap_masked-scaffold1966-abinit-gene-0.12, snap_masked-scaffold1972-abinit-gene-0.19, snap_masked-scaffold1979-abinit-gene-1.10, snap_masked-scaffold1979-abinit-gene-1.19, snap_masked-scaffold1980-abinit-gene-0.10, snap_masked-scaffold1996-abinit-gene-0.24, snap_masked-scaffold2003-abinit-gene-2.13, snap_masked-scaffold2023-abinit-gene-0.28, snap_masked-scaffold203-abinit-gene-1.18, snap_masked-scaffold2031-abinit-gene-0.25, snap_masked-scaffold2033-abinit-gene-0.17, snap_masked-scaffold2045-abinit-gene-2.30, snap_masked-scaffold2074-abinit-gene-2.26, snap_masked-scaffold2074-abinit-gene-3.29, snap_masked-scaffold2077-abinit-gene-0.17, snap_masked-scaffold2104-abinit-gene-0.14,
snap_masked-scaffold2107-abinit-gene-0.19, snap_masked-scaffold211-abinit-gene-0.17, snap_masked-scaffold2116-abinit-gene-1.17, snap_masked-scaffold212-abinit-gene-0.13, snap_masked-scaffold2133-abinit-gene-1.17, snap_masked-scaffold2140-abinit-gene-0.10, snap_masked-scaffold2157-abinit-gene-0.13, snap_masked-scaffold2169-abinit-gene-0.14, snap_masked-scaffold2169-abinit-gene-0.20, snap_masked-scaffold21987-abinit-gene-0.1, snap_masked-scaffold21989-abinit-gene-0.2, snap_masked-scaffold2199-abinit-gene-1.24, snap_masked-scaffold2205-abinit-gene-1.20, snap_masked-scaffold2209-abinit-gene-0.12, snap_masked-scaffold2229-abinit-gene-0.22, snap_masked-scaffold225-abinit-gene-0.31, snap_masked-scaffold2261-abinit-gene-0.22, snap_masked-scaffold2261-abinit-gene-2.5, snap_masked-scaffold23-abinit-gene-0.28, snap_masked-scaffold2300-abinit-gene-0.17, snap_masked-scaffold2301-abinit-gene-1.17, snap_masked-scaffold2301-abinit-gene-1.23, snap_masked-scaffold2301-abinit-gene-2.21, snap_masked-scaffold233-abinit-gene-0.19, snap_masked-scaffold2368-abinit-gene-0.18,
snap_masked-scaffold2379-abinit-gene-0.6, snap_masked-scaffold2381-abinit-gene-0.17, snap_masked-scaffold2382-abinit-gene-0.6, snap_masked-scaffold2389-abinit-gene-0.19, snap_masked-scaffold2393-abinit-gene-0.21, snap_masked-scaffold2400-abinit-gene-2.29, snap_masked-scaffold2411-abinit-gene-0.7, snap_masked-scaffold2422-abinit-gene-1.30, snap_masked-scaffold2428-abinit-gene-1.12, snap_masked-scaffold2443-abinit-gene-3.26, snap_masked-scaffold2457-abinit-gene-0.10, snap_masked-scaffold2466-abinit-gene-0.15, snap_masked-scaffold2470-abinit-gene-0.5, snap_masked-scaffold2490-abinit-gene-0.26, snap_masked-scaffold25-abinit-gene-1.19, snap_masked-scaffold2504-abinit-gene-0.27, snap_masked-scaffold2510-abinit-gene-0.18, snap_masked-scaffold2522-abinit-gene-1.15, snap_masked-scaffold2525-abinit-gene-0.12, snap_masked-scaffold2546-abinit-gene-0.8, snap_masked-scaffold2547-abinit-gene-0.10, snap_masked-scaffold2551-abinit-gene-0.14, snap_masked-scaffold2558-abinit-gene-0.9, snap_masked-scaffold2578-abinit-gene-0.25, snap_masked-scaffold2595-abinit-gene-0.6,
snap_masked-scaffold2607-abinit-gene-0.9, snap_masked-scaffold2617-abinit-gene-0.20, snap_masked-scaffold2617-abinit-gene-0.36, snap_masked-scaffold2640-abinit-gene-0.28, snap_masked-scaffold2662-abinit-gene-0.20, snap_masked-scaffold2676-abinit-gene-1.7, snap_masked-scaffold2678-abinit-gene-0.24, snap_masked-scaffold2684-abinit-gene-1.15, snap_masked-scaffold2688-abinit-gene-0.22, snap_masked-scaffold2703-abinit-gene-1.30, snap_masked-scaffold2707-abinit-gene-0.17, snap_masked-scaffold2721-abinit-gene-0.8, snap_masked-scaffold2730-abinit-gene-0.25, snap_masked-scaffold2740-abinit-gene-0.16, snap_masked-scaffold2777-abinit-gene-0.18, snap_masked-scaffold2780-abinit-gene-0.28, snap_masked-scaffold2788-abinit-gene-0.23, snap_masked-scaffold2788-abinit-gene-1.22, snap_masked-scaffold279-abinit-gene-0.6, snap_masked-scaffold2791-abinit-gene-0.22, snap_masked-scaffold28-abinit-gene-0.11, snap_masked-scaffold280-abinit-gene-1.23, snap_masked-scaffold2812-abinit-gene-1.5, snap_masked-scaffold2816-abinit-gene-0.30, snap_masked-scaffold282-abinit-gene-0.20,
snap_masked-scaffold282-abinit-gene-0.23, snap_masked-scaffold2876-abinit-gene-0.9, snap_masked-scaffold2891-abinit-gene-0.11, snap_masked-scaffold2891-abinit-gene-1.17, snap_masked-scaffold2897-abinit-gene-0.18, snap_masked-scaffold2910-abinit-gene-1.25, snap_masked-scaffold2910-abinit-gene-2.11, snap_masked-scaffold2932-abinit-gene-0.14, snap_masked-scaffold2933-abinit-gene-0.20, snap_masked-scaffold2966-abinit-gene-0.14, snap_masked-scaffold304-abinit-gene-3.21, snap_masked-scaffold3078-abinit-gene-3.26, snap_masked-scaffold3081-abinit-gene-0.15, snap_masked-scaffold3102-abinit-gene-1.24, snap_masked-scaffold3116-abinit-gene-0.22, snap_masked-scaffold3121-abinit-gene-0.2, snap_masked-scaffold313-abinit-gene-0.20, snap_masked-scaffold3141-abinit-gene-0.11, snap_masked-scaffold3145-abinit-gene-1.35, snap_masked-scaffold3150-abinit-gene-0.8, snap_masked-scaffold3159-abinit-gene-1.33, snap_masked-scaffold3161-abinit-gene-0.30, snap_masked-scaffold3179-abinit-gene-0.13, snap_masked-scaffold3197-abinit-gene-0.26, snap_masked-scaffold3199-abinit-gene-0.10,
snap_masked-scaffold321-abinit-gene-0.8, snap_masked-scaffold3223-abinit-gene-0.24, snap_masked-scaffold3223-abinit-gene-2.27, snap_masked-scaffold3225-abinit-gene-0.11, snap_masked-scaffold3227-abinit-gene-0.16, snap_masked-scaffold3231-abinit-gene-0.33, snap_masked-scaffold324-abinit-gene-2.22, snap_masked-scaffold3242-abinit-gene-0.12, snap_masked-scaffold3250-abinit-gene-1.8, snap_masked-scaffold3258-abinit-gene-0.15, snap_masked-scaffold3270-abinit-gene-0.17, snap_masked-scaffold328-abinit-gene-0.17, snap_masked-scaffold3280-abinit-gene-2.19, snap_masked-scaffold3283-abinit-gene-0.19, snap_masked-scaffold3312-abinit-gene-1.17, snap_masked-scaffold3332-abinit-gene-0.3, snap_masked-scaffold335-abinit-gene-0.6, snap_masked-scaffold3359-abinit-gene-0.6, snap_masked-scaffold3378-abinit-gene-0.16, snap_masked-scaffold3392-abinit-gene-0.26, snap_masked-scaffold3400-abinit-gene-1.24, snap_masked-scaffold3406-abinit-gene-0.12, snap_masked-scaffold3423-abinit-gene-1.3, snap_masked-scaffold343-abinit-gene-0.41, snap_masked-scaffold3435-abinit-gene-0.29,
snap_masked-scaffold346-abinit-gene-2.24, snap_masked-scaffold346-abinit-gene-3.13, snap_masked-scaffold3474-abinit-gene-1.16, snap_masked-scaffold3475-abinit-gene-0.22, snap_masked-scaffold3476-abinit-gene-0.22, snap_masked-scaffold3491-abinit-gene-0.9, snap_masked-scaffold3524-abinit-gene-1.24, snap_masked-scaffold3524-abinit-gene-4.5, snap_masked-scaffold3545-abinit-gene-0.6, snap_masked-scaffold3553-abinit-gene-0.8, snap_masked-scaffold3580-abinit-gene-1.13, snap_masked-scaffold3591-abinit-gene-0.29, snap_masked-scaffold3624-abinit-gene-0.24, snap_masked-scaffold3626-abinit-gene-0.29, snap_masked-scaffold3626-abinit-gene-0.31, snap_masked-scaffold364-abinit-gene-0.23, snap_masked-scaffold364-abinit-gene-2.19, snap_masked-scaffold3646-abinit-gene-0.13, snap_masked-scaffold3657-abinit-gene-0.3, snap_masked-scaffold3660-abinit-gene-0.12, snap_masked-scaffold3660-abinit-gene-0.15, snap_masked-scaffold3670-abinit-gene-0.19, snap_masked-scaffold3678-abinit-gene-0.13, snap_masked-scaffold3682-abinit-gene-1.16, snap_masked-scaffold3701-abinit-gene-0.16,
snap_masked-scaffold3706-abinit-gene-0.25, snap_masked-scaffold3707-abinit-gene-1.21, snap_masked-scaffold3715-abinit-gene-0.18, snap_masked-scaffold3729-abinit-gene-0.20, snap_masked-scaffold3774-abinit-gene-2.11, snap_masked-scaffold3784-abinit-gene-0.18, snap_masked-scaffold3794-abinit-gene-0.29, snap_masked-scaffold3798-abinit-gene-0.21, snap_masked-scaffold383-abinit-gene-1.13, snap_masked-scaffold383-abinit-gene-2.22, snap_masked-scaffold3846-abinit-gene-0.7, snap_masked-scaffold3851-abinit-gene-2.16, snap_masked-scaffold3854-abinit-gene-1.11, snap_masked-scaffold388-abinit-gene-0.15, snap_masked-scaffold389-abinit-gene-2.25, snap_masked-scaffold3893-abinit-gene-0.1, snap_masked-scaffold3901-abinit-gene-0.23, snap_masked-scaffold3936-abinit-gene-0.14, snap_masked-scaffold3936-abinit-gene-0.17, snap_masked-scaffold3965-abinit-gene-1.26, snap_masked-scaffold3971-abinit-gene-0.28, snap_masked-scaffold3971-abinit-gene-0.29, snap_masked-scaffold3971-abinit-gene-0.41, snap_masked-scaffold3997-abinit-gene-1.27, snap_masked-scaffold3997-abinit-gene-1.31,
snap_masked-scaffold4-abinit-gene-1.29, snap_masked-scaffold4011-abinit-gene-0.11, snap_masked-scaffold4011-abinit-gene-0.12, snap_masked-scaffold4012-abinit-gene-0.40, snap_masked-scaffold4050-abinit-gene-0.9, snap_masked-scaffold4103-abinit-gene-1.8, snap_masked-scaffold4121-abinit-gene-0.10, snap_masked-scaffold416-abinit-gene-1.16, snap_masked-scaffold4168-abinit-gene-0.15, snap_masked-scaffold4168-abinit-gene-1.14, snap_masked-scaffold4174-abinit-gene-1.22, snap_masked-scaffold4175-abinit-gene-1.12, snap_masked-scaffold4216-abinit-gene-1.14, snap_masked-scaffold4226-abinit-gene-1.27, snap_masked-scaffold4231-abinit-gene-0.16, snap_masked-scaffold4286-abinit-gene-1.7, snap_masked-scaffold4288-abinit-gene-0.34, snap_masked-scaffold4288-abinit-gene-1.16, snap_masked-scaffold4296-abinit-gene-0.24, snap_masked-scaffold4305-abinit-gene-0.28, snap_masked-scaffold433-abinit-gene-2.42, snap_masked-scaffold4349-abinit-gene-0.21, snap_masked-scaffold4349-abinit-gene-1.26, snap_masked-scaffold4349-abinit-gene-2.35, snap_masked-scaffold4359-abinit-gene-2.15,
snap_masked-scaffold4380-abinit-gene-2.15, snap_masked-scaffold4380-abinit-gene-2.9, snap_masked-scaffold4406-abinit-gene-0.17, snap_masked-scaffold4406-abinit-gene-0.22, snap_masked-scaffold4438-abinit-gene-0.18, snap_masked-scaffold4440-abinit-gene-0.17, snap_masked-scaffold4451-abinit-gene-2.42, snap_masked-scaffold4486-abinit-gene-0.16, snap_masked-scaffold4490-abinit-gene-0.37, snap_masked-scaffold4493-abinit-gene-0.19, snap_masked-scaffold4515-abinit-gene-1.19, snap_masked-scaffold4519-abinit-gene-1.21, snap_masked-scaffold4519-abinit-gene-1.25, snap_masked-scaffold4524-abinit-gene-0.14, snap_masked-scaffold453-abinit-gene-1.21, snap_masked-scaffold4531-abinit-gene-0.12, snap_masked-scaffold4579-abinit-gene-0.13, snap_masked-scaffold458-abinit-gene-0.23, snap_masked-scaffold4599-abinit-gene-0.13, snap_masked-scaffold4636-abinit-gene-1.28, snap_masked-scaffold4637-abinit-gene-1.10, snap_masked-scaffold4640-abinit-gene-0.18, snap_masked-scaffold4654-abinit-gene-0.11, snap_masked-scaffold466-abinit-gene-2.19, snap_masked-scaffold4682-abinit-gene-0.16,
snap_masked-scaffold4711-abinit-gene-0.12, snap_masked-scaffold4725-abinit-gene-0.13, snap_masked-scaffold4725-abinit-gene-0.19, snap_masked-scaffold4733-abinit-gene-0.28, snap_masked-scaffold4747-abinit-gene-0.7, snap_masked-scaffold4749-abinit-gene-0.31, snap_masked-scaffold4766-abinit-gene-0.32, snap_masked-scaffold4798-abinit-gene-0.21, snap_masked-scaffold4821-abinit-gene-0.3, snap_masked-scaffold4829-abinit-gene-0.39, snap_masked-scaffold4856-abinit-gene-0.32, snap_masked-scaffold489-abinit-gene-1.46, snap_masked-scaffold4895-abinit-gene-0.15, snap_masked-scaffold4910-abinit-gene-0.17, snap_masked-scaffold4918-abinit-gene-0.18, snap_masked-scaffold4944-abinit-gene-0.20, snap_masked-scaffold4946-abinit-gene-1.15, snap_masked-scaffold4978-abinit-gene-0.17, snap_masked-scaffold498-abinit-gene-0.15, snap_masked-scaffold499-abinit-gene-0.21, snap_masked-scaffold4992-abinit-gene-0.22, snap_masked-scaffold5002-abinit-gene-0.31, snap_masked-scaffold502-abinit-gene-0.17, snap_masked-scaffold5026-abinit-gene-0.4, snap_masked-scaffold504-abinit-gene-2.28,
snap_masked-scaffold5062-abinit-gene-2.27, snap_masked-scaffold5062-abinit-gene-2.37, snap_masked-scaffold5081-abinit-gene-0.18, snap_masked-scaffold5081-abinit-gene-1.9, snap_masked-scaffold5121-abinit-gene-0.33, snap_masked-scaffold5147-abinit-gene-0.20, snap_masked-scaffold5148-abinit-gene-0.10, snap_masked-scaffold515-abinit-gene-0.28, snap_masked-scaffold5153-abinit-gene-0.31, snap_masked-scaffold517-abinit-gene-0.10, snap_masked-scaffold5181-abinit-gene-0.25, snap_masked-scaffold520-abinit-gene-1.38, snap_masked-scaffold5218-abinit-gene-0.21, snap_masked-scaffold5245-abinit-gene-0.21, snap_masked-scaffold525-abinit-gene-3.27, snap_masked-scaffold526-abinit-gene-2.22, snap_masked-scaffold5286-abinit-gene-0.23, snap_masked-scaffold529-abinit-gene-0.20, snap_masked-scaffold5297-abinit-gene-0.26, snap_masked-scaffold532-abinit-gene-0.16, snap_masked-scaffold5322-abinit-gene-2.3, snap_masked-scaffold5329-abinit-gene-0.26, snap_masked-scaffold5331-abinit-gene-0.10, snap_masked-scaffold5339-abinit-gene-0.24, snap_masked-scaffold5347-abinit-gene-1.14,
snap_masked-scaffold5373-abinit-gene-1.14, snap_masked-scaffold5380-abinit-gene-0.23, snap_masked-scaffold5411-abinit-gene-0.13, snap_masked-scaffold5426-abinit-gene-0.20, snap_masked-scaffold5434-abinit-gene-0.13, snap_masked-scaffold5446-abinit-gene-0.18, snap_masked-scaffold5473-abinit-gene-1.3, snap_masked-scaffold5477-abinit-gene-1.1, snap_masked-scaffold548-abinit-gene-1.8, snap_masked-scaffold5490-abinit-gene-0.24, snap_masked-scaffold5506-abinit-gene-0.24, snap_masked-scaffold5513-abinit-gene-1.15, snap_masked-scaffold5547-abinit-gene-0.24, snap_masked-scaffold5560-abinit-gene-0.15, snap_masked-scaffold5567-abinit-gene-2.14, snap_masked-scaffold559-abinit-gene-0.11, snap_masked-scaffold5612-abinit-gene-0.2, snap_masked-scaffold5617-abinit-gene-2.12, snap_masked-scaffold562-abinit-gene-3.7, snap_masked-scaffold5621-abinit-gene-0.15, snap_masked-scaffold5635-abinit-gene-1.15, snap_masked-scaffold5660-abinit-gene-0.24, snap_masked-scaffold5665-abinit-gene-0.12, snap_masked-scaffold5687-abinit-gene-0.17, snap_masked-scaffold5709-abinit-gene-0.19,
snap_masked-scaffold572-abinit-gene-2.25, snap_masked-scaffold5735-abinit-gene-0.21, snap_masked-scaffold5749-abinit-gene-0.31, snap_masked-scaffold575-abinit-gene-0.11, snap_masked-scaffold5751-abinit-gene-0.18, snap_masked-scaffold5761-abinit-gene-1.13, snap_masked-scaffold5768-abinit-gene-0.26, snap_masked-scaffold5772-abinit-gene-0.10, snap_masked-scaffold5782-abinit-gene-0.11, snap_masked-scaffold5804-abinit-gene-0.41, snap_masked-scaffold5807-abinit-gene-1.13, snap_masked-scaffold5812-abinit-gene-0.5, snap_masked-scaffold5841-abinit-gene-3.12, snap_masked-scaffold585-abinit-gene-0.18, snap_masked-scaffold5858-abinit-gene-0.8, snap_masked-scaffold5861-abinit-gene-1.13, snap_masked-scaffold589-abinit-gene-1.6, snap_masked-scaffold5913-abinit-gene-1.23, snap_masked-scaffold5973-abinit-gene-1.11, snap_masked-scaffold5985-abinit-gene-0.11, snap_masked-scaffold6004-abinit-gene-0.34, snap_masked-scaffold6039-abinit-gene-0.19, snap_masked-scaffold605-abinit-gene-0.18, snap_masked-scaffold6054-abinit-gene-1.5, snap_masked-scaffold6056-abinit-gene-0.6,
snap_masked-scaffold6059-abinit-gene-0.12, snap_masked-scaffold6066-abinit-gene-0.12, snap_masked-scaffold6108-abinit-gene-0.8, snap_masked-scaffold6139-abinit-gene-1.20, snap_masked-scaffold6146-abinit-gene-0.14, snap_masked-scaffold6158-abinit-gene-0.20, snap_masked-scaffold616-abinit-gene-0.17, snap_masked-scaffold6192-abinit-gene-0.14, snap_masked-scaffold6229-abinit-gene-0.40, snap_masked-scaffold6231-abinit-gene-0.20, snap_masked-scaffold629-abinit-gene-1.18, snap_masked-scaffold630-abinit-gene-2.24, snap_masked-scaffold630-abinit-gene-2.26, snap_masked-scaffold6306-abinit-gene-0.13, snap_masked-scaffold633-abinit-gene-2.10, snap_masked-scaffold6345-abinit-gene-0.20, snap_masked-scaffold6351-abinit-gene-0.20, snap_masked-scaffold636-abinit-gene-1.26, snap_masked-scaffold636-abinit-gene-2.20, snap_masked-scaffold6363-abinit-gene-1.21, snap_masked-scaffold6375-abinit-gene-0.5, snap_masked-scaffold6383-abinit-gene-0.13, snap_masked-scaffold640-abinit-gene-1.18, snap_masked-scaffold6441-abinit-gene-0.15, snap_masked-scaffold6512-abinit-gene-1.11,
snap_masked-scaffold6517-abinit-gene-0.17, snap_masked-scaffold6518-abinit-gene-0.20, snap_masked-scaffold6605-abinit-gene-0.9, snap_masked-scaffold6624-abinit-gene-0.9, snap_masked-scaffold663-abinit-gene-0.10, snap_masked-scaffold665-abinit-gene-0.18, snap_masked-scaffold6707-abinit-gene-1.15, snap_masked-scaffold6740-abinit-gene-0.26, snap_masked-scaffold6746-abinit-gene-0.10, snap_masked-scaffold676-abinit-gene-0.38, snap_masked-scaffold6769-abinit-gene-0.20, snap_masked-scaffold6775-abinit-gene-0.36, snap_masked-scaffold6815-abinit-gene-0.16, snap_masked-scaffold6817-abinit-gene-0.5, snap_masked-scaffold6836-abinit-gene-0.33, snap_masked-scaffold6847-abinit-gene-0.26, snap_masked-scaffold687-abinit-gene-0.4, snap_masked-scaffold6881-abinit-gene-1.9, snap_masked-scaffold6906-abinit-gene-0.5, snap_masked-scaffold6916-abinit-gene-0.10, snap_masked-scaffold692-abinit-gene-1.13, snap_masked-scaffold696-abinit-gene-0.20, snap_masked-scaffold6986-abinit-gene-1.20, snap_masked-scaffold707-abinit-gene-0.20, snap_masked-scaffold7079-abinit-gene-0.17,
snap_masked-scaffold7112-abinit-gene-0.11, snap_masked-scaffold7119-abinit-gene-0.8, snap_masked-scaffold7145-abinit-gene-0.25, snap_masked-scaffold7180-abinit-gene-0.15, snap_masked-scaffold7196-abinit-gene-0.9, snap_masked-scaffold7242-abinit-gene-0.9, snap_masked-scaffold725-abinit-gene-0.24, snap_masked-scaffold725-abinit-gene-1.17, snap_masked-scaffold7260-abinit-gene-0.14, snap_masked-scaffold727-abinit-gene-0.14, snap_masked-scaffold7272-abinit-gene-0.7, snap_masked-scaffold7282-abinit-gene-0.24, snap_masked-scaffold7369-abinit-gene-0.18, snap_masked-scaffold738-abinit-gene-3.21, snap_masked-scaffold7388-abinit-gene-1.23, snap_masked-scaffold7401-abinit-gene-0.27, snap_masked-scaffold7419-abinit-gene-0.14, snap_masked-scaffold7458-abinit-gene-0.11, snap_masked-scaffold7458-abinit-gene-0.12, snap_masked-scaffold7477-abinit-gene-0.1, snap_masked-scaffold754-abinit-gene-1.16, snap_masked-scaffold7545-abinit-gene-0.22, snap_masked-scaffold7557-abinit-gene-0.6, snap_masked-scaffold7570-abinit-gene-0.2, snap_masked-scaffold762-abinit-gene-0.17,
snap_masked-scaffold7631-abinit-gene-1.23, snap_masked-scaffold7651-abinit-gene-0.1, snap_masked-scaffold7673-abinit-gene-0.9, snap_masked-scaffold768-abinit-gene-0.17, snap_masked-scaffold768-abinit-gene-0.24, snap_masked-scaffold7686-abinit-gene-1.35, snap_masked-scaffold7689-abinit-gene-0.38, snap_masked-scaffold7787-abinit-gene-0.8, snap_masked-scaffold780-abinit-gene-0.21, snap_masked-scaffold781-abinit-gene-3.30, snap_masked-scaffold783-abinit-gene-1.19, snap_masked-scaffold786-abinit-gene-2.12, snap_masked-scaffold7863-abinit-gene-0.5, snap_masked-scaffold787-abinit-gene-0.9, snap_masked-scaffold7871-abinit-gene-0.10, snap_masked-scaffold7909-abinit-gene-0.10, snap_masked-scaffold7917-abinit-gene-0.7, snap_masked-scaffold7999-abinit-gene-0.19, snap_masked-scaffold8-abinit-gene-0.19, snap_masked-scaffold8018-abinit-gene-0.18, snap_masked-scaffold803-abinit-gene-1.27, snap_masked-scaffold8073-abinit-gene-1.9, snap_masked-scaffold808-abinit-gene-0.11, snap_masked-scaffold8084-abinit-gene-0.11, snap_masked-scaffold809-abinit-gene-0.31,
snap_masked-scaffold8111-abinit-gene-0.11, snap_masked-scaffold8126-abinit-gene-0.7, snap_masked-scaffold8127-abinit-gene-0.11, snap_masked-scaffold82-abinit-gene-3.16, snap_masked-scaffold8225-abinit-gene-0.32, snap_masked-scaffold8257-abinit-gene-0.6, snap_masked-scaffold827-abinit-gene-1.7, snap_masked-scaffold8292-abinit-gene-0.23, snap_masked-scaffold8360-abinit-gene-0.20, snap_masked-scaffold8367-abinit-gene-1.7, snap_masked-scaffold839-abinit-gene-2.12, snap_masked-scaffold8403-abinit-gene-0.22, snap_masked-scaffold843-abinit-gene-0.11, snap_masked-scaffold8564-abinit-gene-0.34, snap_masked-scaffold8574-abinit-gene-0.11, snap_masked-scaffold8596-abinit-gene-0.19, snap_masked-scaffold8623-abinit-gene-0.20, snap_masked-scaffold8630-abinit-gene-0.8, snap_masked-scaffold8652-abinit-gene-0.19, snap_masked-scaffold867-abinit-gene-1.8, snap_masked-scaffold8713-abinit-gene-0.18, snap_masked-scaffold875-abinit-gene-0.12, snap_masked-scaffold8761-abinit-gene-0.3, snap_masked-scaffold8772-abinit-gene-0.15, snap_masked-scaffold8794-abinit-gene-0.8,
snap_masked-scaffold8798-abinit-gene-0.10, snap_masked-scaffold880-abinit-gene-1.18, snap_masked-scaffold8814-abinit-gene-0.10, snap_masked-scaffold883-abinit-gene-1.31, snap_masked-scaffold883-abinit-gene-2.15, snap_masked-scaffold884-abinit-gene-1.6, snap_masked-scaffold8862-abinit-gene-0.30, snap_masked-scaffold887-abinit-gene-0.9, snap_masked-scaffold8883-abinit-gene-0.10, snap_masked-scaffold890-abinit-gene-1.20, snap_masked-scaffold8940-abinit-gene-0.6, snap_masked-scaffold895-abinit-gene-0.23, snap_masked-scaffold8951-abinit-gene-0.22, snap_masked-scaffold8977-abinit-gene-0.7, snap_masked-scaffold90-abinit-gene-1.43, snap_masked-scaffold902-abinit-gene-0.23, snap_masked-scaffold9036-abinit-gene-0.13, snap_masked-scaffold906-abinit-gene-1.12, snap_masked-scaffold907-abinit-gene-1.21, snap_masked-scaffold9092-abinit-gene-1.13, snap_masked-scaffold9130-abinit-gene-0.9, snap_masked-scaffold9240-abinit-gene-0.16, snap_masked-scaffold925-abinit-gene-0.25, snap_masked-scaffold9364-abinit-gene-0.6, snap_masked-scaffold937-abinit-gene-0.25,
snap_masked-scaffold9387-abinit-gene-0.14, snap_masked-scaffold9393-abinit-gene-0.17, snap_masked-scaffold94-abinit-gene-0.37, snap_masked-scaffold941-abinit-gene-1.14, snap_masked-scaffold9472-abinit-gene-0.16, snap_masked-scaffold9480-abinit-gene-0.11, snap_masked-scaffold9501-abinit-gene-0.8, snap_masked-scaffold9539-abinit-gene-0.22, snap_masked-scaffold955-abinit-gene-1.19, snap_masked-scaffold955-abinit-gene-2.41, snap_masked-scaffold9560-abinit-gene-0.23, snap_masked-scaffold968-abinit-gene-0.20, snap_masked-scaffold9684-abinit-gene-0.6, snap_masked-scaffold9689-abinit-gene-0.10, snap_masked-scaffold972-abinit-gene-0.22, snap_masked-scaffold9738-abinit-gene-0.16, snap_masked-scaffold9758-abinit-gene-0.3, snap_masked-scaffold9768-abinit-gene-0.17, snap_masked-scaffold9780-abinit-gene-0.10, snap_masked-scaffold982-abinit-gene-0.17, snap_masked-scaffold983-abinit-gene-0.17, snap_masked-scaffold9896-abinit-gene-0.22, snap_masked-scaffold99-abinit-gene-2.25, snap_masked-scaffold9912-abinit-gene-0.10, snap_masked-scaffold9927-abinit-gene-0.9
